1,2-propanediol degradation in Rhizobium metallidurans

Class: Polyol metabolism. Proteins placed by automatic annotation (unreviewed entries).

Member: acetate kinase (EC 2.7.2.1). Genes: ackA (GGQ67_003558, A0A7W6CTF0)
  acetate + ATP = acetyl phosphate + ADP [RHEA:11352]
